Organism: Dioscorea dumetorum
Source: MapMan bin assignment (PLAZA 5.0)

Genes assigned to this bin (1):
- DDU571G0014

MapMan bin: Protein modification > phosphorylation > TKL protein kinase superfamily > RLCK-VII receptor-like protein kinase families > receptor-like protein kinase (RLCK-VIIb)
Identifier: 18.4.1.37.2
Parent bin: Protein modification > phosphorylation > TKL protein kinase superfamily > RLCK-VII receptor-like protein kinase families
